DNA replication in Colletotrichum salicis

Class: Genetic information processing. Proteins placed by automatic annotation (unreviewed entries).

Member: ribonucleoside-diphosphate reductase (EC 1.17.4.1). Genes: CSAL01_04161 (A0A135TMM6)
  a 2'-deoxyribonucleoside 5'-diphosphate + [thioredoxin]-disulfide + H2O = a ribonucleoside 5'-diphosphate + [thioredoxin]-dithiol [RHEA:23252]
